Coenzyme F420 biosynthesis in Amycolatopsis camponoti

Class: Cofactor biosynthesis. Proteins placed by automatic annotation (unreviewed entries).

Member: phosphoenolpyruvate guanylyltransferase (EC 2.7.7.105). Genes: fbiD (AA23TX_04954, A0A6I8LT53)
  phosphoenolpyruvate + GTP + H(+) = enolpyruvoyl-2-diphospho-5'-guanosine + diphosphate [RHEA:30519]
